# Usher Syndrome Type 2B

Organism: Mus musculus
Source: Rat Genome Database disease ontology annotations
Evidence codes: ISO sequence orthology

Genes annotated directly (3):
- Adgrv1 (adhesion G protein-coupled receptor V1): ISO from ClinVar PMID:14740321
- Cnksr1 (connector enhancer of kinase suppressor of Ras 1): ISO from ClinVar PMID:25741868
- Pdzd7 (PDZ domain containing 7): ISO from ClinVar PMID:20440071

Identifier: DOID:9001128
Synonyms: Usher Syndrome Type IIB
Parent terms: is a Usher syndrome type 2
